Organism: Halorhabdus tiamatea SARL4B. Proteins placed by automatic annotation (unreviewed entries).

Other members. Genes: HTIA_2714 (F7PIH4), HTIA_0988 (F7PPR3)

Pathway: protein glycosylation (protein modification) in Halorhabdus tiamatea SARL4B.
